# A6ID16
Organism: Rattus norvegicus (translated from human by orthology)
Identifier: A6ID16

Regulation collected from pathway and interaction resources:
- A0A0G2JSI8 regulates transcription of A6ID16 [HTRIdb; PMID 20610535]
- Foxp3 regulates transcription of A6ID16 [HTRIdb; PMID 20554955]
- Trim28 (Transcription intermediary factor 1-beta) regulates transcription of A6ID16 [PAZAR; PMID 17542650]
- Binding partners, no direction known: Dcn [HINT, IntAct; PMID 25331875, 25789606]